ecModel (Yeast-Species-GEMs, ec_Dekkera_bruxellensis_GEM): Reactions with no subsystem (part 2 of 19)
Organism: Brettanomyces bruxellensis
3295 reactions and 604 genes.

195. L-cystine transport (reversible) (r_1192_REV)
   H+ [cytoplasm] + L-cysteine [cytoplasm] -> H+ [extracellular] + L-cysteine [extracellular]
   Genes: A0A3F2XXY3_DEKBR or Dekkera_bruxellensis@Seq_3812 or A0A3F2Y349_DEKBR or A0A3F2Y139_DEKBR

196. L-cystine transport (r_1192)
   H+ [extracellular] + L-cysteine [extracellular] -> H+ [cytoplasm] + L-cysteine [cytoplasm]
   Genes: A0A3F2XXY3_DEKBR or Dekkera_bruxellensis@Seq_3812 or A0A3F2Y349_DEKBR or A0A3F2Y139_DEKBR

197. L-cysteinylglycine dipeptidase (reversible) (r_4214_REV), EC 3.4.13.-
   L-cysteine + L-glycine -> H2O + L-cysteinylglycine  (cytoplasm)
   Genes: A0A3F2Y181_DEKBR
   Note: NOTES: added after new annotation (PR #142)

198. L-cysteinylglycine transport (r_4623)
   H+ [cytoplasm] + L-cysteinylglycine [cytoplasm] -> H+ [mitochondrion] + L-cysteinylglycine [mitochondrion]
   Note: NOTES: added after Gapfilling (PR #185); MNXR97002

199. Deaminated glutathione amidase (dGSH amidase) (EC 3.5.1.-) (Nitrilase homolog 1) (reversible) (r_4261_REV)
   2-oxoglutarate + L-cysteinylglycine -> H2O + N-(4-oxoglutarate)-L-cysteinylglycine  (mitochondrion)
   Genes: A0A3F2Y029_DEKBR
   Note: NOTES: added after new annotation (PR #142)

200. Deaminated glutathione amidase (dGSH amidase) (EC 3.5.1.-) (Nitrilase homolog 1) (r_4261)
   H2O + N-(4-oxoglutarate)-L-cysteinylglycine -> 2-oxoglutarate + L-cysteinylglycine  (mitochondrion)
   Genes: A0A3F2Y029_DEKBR
   Note: NOTES: added after new annotation (PR #142)

201. L-cysteinylglycine transport (reversible) (r_4623_REV)
   H+ [mitochondrion] + L-cysteinylglycine [mitochondrion] -> H+ [cytoplasm] + L-cysteinylglycine [cytoplasm]
   Note: NOTES: added after Gapfilling (PR #185); MNXR97002

202. Amino-Acid N-Acetyltransferase (reversible) (r_4380_REV)
   acetyl-CoA + L-cysteine -> CoA + H+ + N-acetyl-L-cysteine  (cytoplasm)
   Note: NOTES: added after the Biolog update (PR #149); bigg:RE2223M;N-acetyl-L-cysteine_S Source

203. Amino-Acid N-Acetyltransferase (r_4380)
   CoA + H+ + N-acetyl-L-cysteine -> acetyl-CoA + L-cysteine  (cytoplasm)
   Note: NOTES: added after the Biolog update (PR #149); bigg:RE2223M;N-acetyl-L-cysteine_S Source

204. serine O-acetyltransferase (r_0992)
   acetyl-CoA + L-serine -> CoA + O-acetyl-L-serine  (cytoplasm)
   Genes: (Dekkera_bruxellensis@Seq_2517 and A0A3F2Y4S3_DEKBR and A0A3F2Y882_DEKBR) or (Dekkera_bruxellensis@Seq_2517 and A0A3F2Y4S3_DEKBR) or (Dekkera_bruxellensis@Seq_5459 and A0A3F2Y4S3_DEKBR and A0A3F2Y882_DEKBR) or (Dekkera_bruxellensis@Seq_5459 and A0A3F2Y4S3_DEKBR)

205. O-acetyl-L-serine transport (r_4621)
   O-acetyl-L-serine [cytoplasm] -> O-acetyl-L-serine [mitochondrion]
   Note: NOTES: added after Gapfilling (PR #185); MNXR95416

206. O3-acetyl-L-serine:hydrogen-sulfide 2-amino-2-carboxyethyltransferase; O3-acetyl-L-serine acetate-lyase (adding hydrogen sulfide) (r_4249), EC 2.5.1.47
   O-acetyl-L-serine + hydrogen sulfide -> acetate + L-cysteine  (mitochondrion)
   Genes: A0A3F2Y9N7_DEKBR
   Note: NOTES: added after new annotation (PR #142)

207. O3-acetyl-L-serine:hydrogen-sulfide 2-amino-2-carboxyethyltransferase; O3-acetyl-L-serine acetate-lyase (adding hydrogen sulfide) (reversible) (r_4249_REV), EC 2.5.1.47
   acetate + L-cysteine -> O-acetyl-L-serine + hydrogen sulfide  (mitochondrion)
   Genes: A0A3F2Y9N7_DEKBR
   Note: NOTES: added after new annotation (PR #142)

208. O-acetyl-L-serine transport (reversible) (r_4621_REV)
   O-acetyl-L-serine [mitochondrion] -> O-acetyl-L-serine [cytoplasm]
   Note: NOTES: added after Gapfilling (PR #185); MNXR95416

209. hydrogen sulfide transport (reversible) (r_4622_REV)
   hydrogen sulfide [mitochondrion] -> hydrogen sulfide [cytoplasm]
   Note: NOTES: added after Gapfilling (PR #185); MNXR100494

210. Hydrogen sulfide oxidation (r_4481)
   hydrogen sulfide + 2 oxygen -> H+ + sulphate  (cytoplasm)
   Note: NOTES: added after the Biolog update (PR #149); general sulfur metabolism_S Source

211. Putative sulfate transporter YPR003C (r_4329)
   sulphate [cytoplasm] -> sulphate [endoplasmic reticulum]
   Genes: A0A3F2XZX7_DEKBR
   Note: NOTES: added after new annotation (PR #142)

212. Putative sulfate transporter YPR003C (reversible) (r_4329_REV)
   sulphate [endoplasmic reticulum] -> sulphate [cytoplasm]
   Genes: A0A3F2XZX7_DEKBR
   Note: NOTES: added after new annotation (PR #142)

213. ion pseudoreaction (r_4599)
   3.04e-05 iron(2+) + 0.00363 potassium + 0.00397 sodium + 0.02 sulphate + 0.00129 chloride + 0.00273 Mn(2+) + 0.000748 Zn(2+) + 0.000217 Ca(2+) + 0.00124254 Mg(2+) + 0.000659 Cu2(+) -> ion  (cytoplasm)
   Note: NOTES:added for BiomassUpdate (PR #174)

214. O4-succinyl-L-homoserine:hydrogen sulfide S-(3-amino-3-carboxypropyl)transferase; O-succinyl-L-homoserine succinate-lyase (adding hydrogen sulfide) (r_4484), EC 2.5.1.-, 2.5.1.48
   hydrogen sulfide + O-succinyl-L-homoserine -> L-homocysteine + succinate  (cytoplasm)
   Genes: A0A3F2Y910_DEKBR
   Note: NOTES: added after the Biolog update (PR #149); rhea:27826;L-methionine_N Source

215. O4-succinyl-L-homoserine:hydrogen sulfide S-(3-amino-3-carboxypropyl)transferase; O-succinyl-L-homoserine succinate-lyase (adding hydrogen sulfide) (reversible) (r_4484_REV), EC 2.5.1.-, 2.5.1.48
   L-homocysteine + succinate -> hydrogen sulfide + O-succinyl-L-homoserine  (cytoplasm)
   Genes: A0A3F2Y910_DEKBR
   Note: NOTES: added after the Biolog update (PR #149); rhea:27826;L-methionine_N Source

216. hydrogen sulfide transport (r_4622)
   hydrogen sulfide [cytoplasm] -> hydrogen sulfide [mitochondrion]
   Note: NOTES: added after Gapfilling (PR #185); MNXR100494

217. soluble fumarate reductase (reversible) (No1) (r_0455_REVNo1)
   FAD + succinate + 4.2215e-07 prot_A0A3F2Y730 -> FADH2 + fumarate  (cytoplasm)
   Genes: A0A3F2Y730_DEKBR

218. fumarate reductase (FMN) (No1) (r_1000No1)
   FMNH2 + fumarate + 4.2215e-07 prot_A0A3F2Y730 -> FMN + succinate  (cytoplasm)
   Genes: A0A3F2Y730_DEKBR

219. FMN reductase (r_0441), EC 1.5.1.39
   FMN + H+ + NADH -> FMNH2 + NAD  (cytoplasm)
   Genes: Dekkera_bruxellensis@Seq_4462

220. FMNH2-dependent alkanesulfonate monooxygenase (r_4432), EC 1.14.14.5
   FMNH2 + oxygen + 2-hydroxyethane-1-sulfonate -> FMN + glycolaldehyde + H+ + H2O + sulphite  (cytoplasm)
   Note: NOTES: added after the Biolog update (PR #149); rhea:29715;2-hydroxyethane-1-sulfonate_S Source

221. FMN reductase (r_0442), EC 1.5.1.39
   FMN + H+ + NADPH -> FMNH2 + NADP(+)  (cytoplasm)
   Genes: Dekkera_bruxellensis@Seq_4462

222. Pyridoxine:NADP+ 4-oxidoreductase (r_4330), EC 1.1.1.65
   NADP(+) + pyridoxine -> H+ + NADPH + pyridoxal  (cytoplasm)
   Genes: A0A3F2Y0X2_DEKBR
   Note: NOTES: added after new annotation (PR #142)

223. pyridoxal kinase (r_2025)
   ATP + pyridoxal -> ADP + H+ + pyridoxal 5'-phosphate  (cytoplasm)
   Genes: A0A3F2Y2Q4_DEKBR

224. Pyridoxine:NADP+ 4-oxidoreductase (reversible) (r_4330_REV), EC 1.1.1.65
   H+ + NADPH + pyridoxal -> NADP(+) + pyridoxine  (cytoplasm)
   Genes: A0A3F2Y0X2_DEKBR
   Note: NOTES: added after new annotation (PR #142)

225. (R)-2,3-Dihydroxy-3-methylbutanoate:NADP+ oxidoreductase (isomerizing) (r_4576), EC 1.1.1.86
   NADP(+) + (R)-2,3-dihydroxy-3-methylbutanoate -> H+ + NADPH + 3-hydroxy-3-methyl-2-oxobutanoate  (cytoplasm)
   Note: NOTES: metabolites observed in metabolomics data (PR #156)

226. (R)-2,3-Dihydroxy-3-methylbutanoate:NADP+ oxidoreductase (isomerizing) (reversible) (r_4576_REV), EC 1.1.1.86
   H+ + NADPH + 3-hydroxy-3-methyl-2-oxobutanoate -> NADP(+) + (R)-2,3-dihydroxy-3-methylbutanoate  (cytoplasm)
   Note: NOTES: metabolites observed in metabolomics data (PR #156)

227. (R)-2,3-dihydroxy-3-methylbutanoate:NADP+ oxidoreductase (isomerizing) (r_4580), EC 1.1.1.383, 1.1.1.86
   NADP(+) + (R)-2,3-dihydroxy-3-methylbutanoate -> H+ + NADPH + (2S)-2-acetolactate  (cytoplasm)
   Note: NOTES: metabolites observed in metabolomics data (PR #156)

228. D-xylose:DP+ 1-oxidoreductase (r_4760), EC 1.1.1.179
   D-xylose + NADP(+) -> H+ + NADPH + D-xylono-1,5-lactone  (cytoplasm)
   Genes: A0A3F2Y6K3_DEKBR

229. D-xylose:DP+ 1-oxidoreductase (reversible) (r_4760_REV), EC 1.1.1.179
   H+ + NADPH + D-xylono-1,5-lactone -> D-xylose + NADP(+)  (cytoplasm)
   Genes: A0A3F2Y6K3_DEKBR

230. D-xylose transport (reversible) (r_1719_REV)
   D-xylose [cytoplasm] -> D-xylose [extracellular]
   Genes: A0A3F2Y9X4_DEKBR or Dekkera_bruxellensis@Seq_2354 or A0A3F2YAB6_DEKBR

231. D-xylose transport (r_1719)
   D-xylose [extracellular] -> D-xylose [cytoplasm]
   Genes: A0A3F2Y9X4_DEKBR or Dekkera_bruxellensis@Seq_2354 or A0A3F2YAB6_DEKBR

232. Xylitol:DP+ 4-oxidoreductase (L-xylulose-forming) (r_4816), EC 1.1.1.10
   NADP(+) + xylitol -> D-xylulose + H+ + NADPH  (cytoplasm)
   Genes: A0A3F2Y2M7_DEKBR

233. Xylitol:DP+ 4-oxidoreductase (L-xylulose-forming) (reversible) (r_4816_REV), EC 1.1.1.10
   D-xylulose + H+ + NADPH -> NADP(+) + xylitol  (cytoplasm)
   Genes: A0A3F2Y2M7_DEKBR

234. D-arabinitol:DP+ oxidoreductase (r_4877), EC 1.1.1.287
   NADP(+) + D-arabinitol -> D-xylulose + H+ + NADPH  (cytoplasm)
   Genes: A0A3F2YAB6_DEKBR or A0A3F2Y8U9_DEKBR

235. D-arabinitol:DP+ oxidoreductase (reversible) (r_4877_REV), EC 1.1.1.287
   D-xylulose + H+ + NADPH -> NADP(+) + D-arabinitol  (cytoplasm)
   Genes: A0A3F2YAB6_DEKBR or A0A3F2Y8U9_DEKBR

236. D-arabinitol:DP+ oxidoreductase (r_4878), EC 1.1.1.287
   NADP(+) + D-arabinitol -> H+ + NADPH + D-ribulose  (cytoplasm)
   Genes: A0A3F2YAB6_DEKBR or A0A3F2Y8U9_DEKBR

237. D-arabinitol:D+ 2-oxidoreductase (D-ribulose-forming) (reversible) (r_4692_REV), EC 1.1.1.250
   H+ + NADH + D-ribulose -> NAD + D-arabinitol  (cytoplasm)
   Genes: A0A3F2Y9T4_DEKBR

238. D-arabinitol:NAT 4-oxidoreductase (r_4492), EC 1.1.1.11
   NAD + D-arabinitol -> D-xylulose + H+ + NADH  (cytoplasm)
   Note: NOTES: added after the Biolog update (PR #149); rhea:17921;D-arabinose_C Source

239. D-arabinitol:D+ 2-oxidoreductase (D-ribulose-forming) (r_4692), EC 1.1.1.250
   NAD + D-arabinitol -> H+ + NADH + D-ribulose  (cytoplasm)
   Genes: A0A3F2Y9T4_DEKBR

240. D-arabinitol:DP+ oxidoreductase (reversible) (r_4878_REV), EC 1.1.1.287
   H+ + NADPH + D-ribulose -> NADP(+) + D-arabinitol  (cytoplasm)
   Genes: A0A3F2YAB6_DEKBR or A0A3F2Y8U9_DEKBR

241. "1,2-Dihydronaphthalene-1,2-diol dehydrogenase" (r_5131), EC 1.5.1.30, 1.5.1.45
   NADP(+) + 1,2-dihydronaphthalene-1,2-diol -> H+ + NADPH + naphthalene-1,2-diol  (cytoplasm)
   Genes: A0A3F2Y6K3_DEKBR

242. NADPH2:quinone oxidoreductase (reversible) (r_4158_REV), EC 1.6.5.5
   NADP(+) + 2 1,4-benzosemiquinone -> H+ + NADPH + 2 quinone  (cytoplasm)
   Genes: A0A3F2Y3Q5_DEKBR
   Note: NOTES: added after new annotation (PR #142)

243. NADPH2:quinone oxidoreductase (r_4158), EC 1.6.5.5
   H+ + NADPH + 2 quinone -> NADP(+) + 2 1,4-benzosemiquinone  (cytoplasm)
   Genes: A0A3F2Y3Q5_DEKBR
   Note: NOTES: added after new annotation (PR #142)

244. Fe(II):NADP+ oxidoreductase (reversible) (r_4275_REV), EC 1.16.1.7
   H+ [cytoplasm] + 2 iron(2+) [cytoplasm] + NADP(+) [cytoplasm] -> NADPH [cytoplasm] + 2 iron(3+) [extracellular]
   Genes: A0A3F2Y7B0_DEKBR or A0A3F2Y521_DEKBR
   Note: NOTES: added after new annotation (PR #142)

245. Fe(II):NADP+ oxidoreductase (r_4275), EC 1.16.1.7
   NADPH [cytoplasm] + 2 iron(3+) [extracellular] -> H+ [cytoplasm] + 2 iron(2+) [cytoplasm] + NADP(+) [cytoplasm]
   Genes: A0A3F2Y7B0_DEKBR or A0A3F2Y521_DEKBR
   Note: NOTES: added after new annotation (PR #142)

246. iron (II) transport (r_1179)
   iron(2+) [cytoplasm] -> iron(2+) [mitochondrion]
   Genes: Dekkera_bruxellensis@Seq_4349

247. Fe(II):oxygen oxidoreductase; Fe2+:oxygen oxidoreductase (r_4217), EC 1.16.3.1
   4 H+ + 4 iron(2+) + oxygen -> 2 H2O + 4 iron(3+)  (mitochondrion)
   Genes: A0A3F2Y0R5_DEKBR
   Note: NOTES: added after new annotation (PR #142)

248. Fe(II):oxygen oxidoreductase; Fe2+:oxygen oxidoreductase (reversible) (r_4217_REV), EC 1.16.3.1
   2 H2O + 4 iron(3+) -> 4 H+ + 4 iron(2+) + oxygen  (mitochondrion)
   Genes: A0A3F2Y0R5_DEKBR
   Note: NOTES: added after new annotation (PR #142)

249. Fe(II):NADP+ oxidoreductase (reversible) (r_4276_REV), EC 1.16.1.7
   H+ [cytoplasm] + 2 iron(2+) [cytoplasm] + NADP(+) [cytoplasm] -> NADPH [cytoplasm] + 2 iron(3+) [vacuole]
   Genes: A0A3F2Y9W4_DEKBR
   Note: NOTES: added after new annotation (PR #142)

250. Fe(II):NADP+ oxidoreductase (r_4276), EC 1.16.1.7
   NADPH [cytoplasm] + 2 iron(3+) [vacuole] -> H+ [cytoplasm] + 2 iron(2+) [cytoplasm] + NADP(+) [cytoplasm]
   Genes: A0A3F2Y9W4_DEKBR
   Note: NOTES: added after new annotation (PR #142)

251. Xylitol:NADP+ 4-oxidoreductase (L-xylulose-forming) (reversible) (r_4490_REV), EC 1.1.1.10
   NADP(+) + xylitol -> H+ + NADPH + L-xylulose  (cytoplasm)
   Note: NOTES: added after the Biolog update (PR #149); rhea:17025;D-arabinose_C Source

252. Xylitol:NADP+ 4-oxidoreductase (L-xylulose-forming) (r_4490), EC 1.1.1.10
   H+ + NADPH + L-xylulose -> NADP(+) + xylitol  (cytoplasm)
   Note: NOTES: added after the Biolog update (PR #149); rhea:17025;D-arabinose_C Source

253. D-glucitol:DP+ oxidoreductase (reversible) (r_5174_REV), EC 1.14.13.-
   D-glucitol + NADP(+) -> H+ + L-sorbose + NADPH  (cytoplasm)
   Genes: Dekkera_bruxellensis@Seq_4155

254. D-glucitol:DP+ oxidoreductase (r_5174), EC 1.14.13.-
   H+ + L-sorbose + NADPH -> D-glucitol + NADP(+)  (cytoplasm)
   Genes: Dekkera_bruxellensis@Seq_4155

255. D-sorbitol transport (reversible) (r_1717_REV)
   D-glucitol [cytoplasm] -> D-glucitol [extracellular]
   Genes: A0A3F2Y9X4_DEKBR or Dekkera_bruxellensis@Seq_2354 or A0A3F2YAB6_DEKBR

256. D-sorbitol transport (r_1717)
   D-glucitol [extracellular] -> D-glucitol [cytoplasm]
   Genes: A0A3F2Y9X4_DEKBR or Dekkera_bruxellensis@Seq_2354 or A0A3F2YAB6_DEKBR

257. L-sorbose transport (reversible) (r_1910_REV)
   L-sorbose [cytoplasm] -> L-sorbose [extracellular]
   Genes: A0A3F2Y9X4_DEKBR or Dekkera_bruxellensis@Seq_2354 or A0A3F2YAB6_DEKBR

258. L-sorbose transport (r_1910)
   L-sorbose [extracellular] -> L-sorbose [cytoplasm]
   Genes: A0A3F2Y9X4_DEKBR or Dekkera_bruxellensis@Seq_2354 or A0A3F2YAB6_DEKBR

259. D-Iditol:NAD+ 2-oxidoreductase (reversible) (r_4221_REV), EC 1.1.1.14
   H+ + L-sorbose + NADH -> NAD + L-iditol  (cytoplasm)
   Genes: A0A3F2Y0I6_DEKBR or A0A3F2Y0I6_DEKBR
   Note: NOTES: added after new annotation (PR #142)

260. D-Iditol:NAD+ 2-oxidoreductase (r_4221), EC 1.1.1.14
   NAD + L-iditol -> H+ + L-sorbose + NADH  (cytoplasm)
   Genes: A0A3F2Y0I6_DEKBR or A0A3F2Y0I6_DEKBR
   Note: NOTES: added after new annotation (PR #142)

261. xylitol transport (reversible) (r_2105_REV)
   xylitol [cytoplasm] -> xylitol [extracellular]
   Genes: A0A3F2Y9X4_DEKBR or Dekkera_bruxellensis@Seq_2354 or A0A3F2YAB6_DEKBR

262. xylitol transport (r_2105)
   xylitol [extracellular] -> xylitol [cytoplasm]
   Genes: A0A3F2Y9X4_DEKBR or Dekkera_bruxellensis@Seq_2354 or A0A3F2YAB6_DEKBR

263. ATP:D-ribulose 5-phosphotransferase (reversible) (r_5227_REV), EC 2.7.1.16, 2.7.1.47
   ATP + D-ribulose -> ADP + D-ribulose 5-phosphate + H+  (cytoplasm)
   Genes: A0A3F2Y979_DEKBR
   Note: NOTES: added after Gapfilling;

264. 3,4-dihydroxy-2-butanone-4-phosphate synthase (r_0038), EC 4.1.99.12
   D-ribulose 5-phosphate -> 2-hydroxy-3-oxobutyl phosphate + formate + H+  (cytoplasm)
   Genes: A0A3F2Y5X4_DEKBR
   Note: NOTES: added after Gapfilling;

265. formate transport (reversible) (r_1795_REV)
   formate [cytoplasm] -> formate [extracellular]
   Genes: A0A3F2Y0V3_DEKBR

266. formate transport (r_1795)
   formate [extracellular] -> formate [cytoplasm]
   Genes: A0A3F2Y0V3_DEKBR

267. ATP:D-ribulose 5-phosphotransferase (r_5227), EC 2.7.1.16, 2.7.1.47
   ADP + D-ribulose 5-phosphate + H+ -> ATP + D-ribulose  (cytoplasm)
   Genes: A0A3F2Y979_DEKBR
   Note: NOTES: added after Gapfilling;

268. pyridoxine symport (reversible) (r_1253_REV)
   H+ [cytoplasm] + pyridoxine [cytoplasm] -> H+ [extracellular] + pyridoxine [extracellular]
   Genes: A0A3F2XWD9_DEKBR

269. pyridoxine symport (r_1253)
   H+ [extracellular] + pyridoxine [extracellular] -> H+ [cytoplasm] + pyridoxine [cytoplasm]
   Genes: A0A3F2XWD9_DEKBR

270. riboflavin-5-phosphate phosphohydrolase (r_4216), EC 3.1.3.2
   FMN + H2O -> phosphate + riboflavin  (cytoplasm)
   Genes: A0A3F2XZH6_DEKBR or A0A3F2Y852_DEKBR
   Note: NOTES: added after new annotation (PR #142)

271. riboflavin transport (r_2039)
   riboflavin [cytoplasm] -> riboflavin [mitochondrion]

272. riboflavin-5-phosphate phosphohydrolase (reversible) (r_4216_REV), EC 3.1.3.2
   phosphate + riboflavin -> FMN + H2O  (cytoplasm)
   Genes: A0A3F2XZH6_DEKBR or A0A3F2Y852_DEKBR
   Note: NOTES: added after new annotation (PR #142)

273. fumarate reductase (FMN) (reversible) (No1) (r_1000_REVNo1)
   FMN + succinate + 4.2215e-07 prot_A0A3F2Y730 -> FMNH2 + fumarate  (cytoplasm)
   Genes: A0A3F2Y730_DEKBR

274. glycoaldehyde transport (r_1812)
   glycolaldehyde [cytoplasm] -> glycolaldehyde [mitochondrion]

275. glycoaldehyde transport (reversible) (r_1812_REV)
   glycolaldehyde [mitochondrion] -> glycolaldehyde [cytoplasm]

276. glycoaldehyde transport (reversible) (r_1813_REV)
   glycolaldehyde [cytoplasm] -> glycolaldehyde [extracellular]

277. glycoaldehyde transport (r_1813)
   glycolaldehyde [extracellular] -> glycolaldehyde [cytoplasm]

278. sulfite transport (r_1267)
   sulphite [cytoplasm] -> sulphite [extracellular]
   Genes: A0A3F2Y320_DEKBR

279. sulphite transport (r_4626)
   sulphite [cytoplasm] -> sulphite [mitochondrion]
   Note: NOTES: added after Gapfilling (PR #185); MNXR104460

280. thiosulfate:cyanide sulfurtranserase (reversible) (r_4326_REV), EC 2.8.1.1, 2.8.1.-
   H+ + sulphite + thiocyanate -> hydrogen cyanide + thiosulfate  (mitochondrion)
   Genes: A0A3F2XYI4_DEKBR or A0A3F2Y6H7_DEKBR
   Note: NOTES: added after new annotation (PR #142)

281. thiosulfate:cyanide sulfurtranserase (r_4326), EC 2.8.1.1, 2.8.1.-
   hydrogen cyanide + thiosulfate -> H+ + sulphite + thiocyanate  (mitochondrion)
   Genes: A0A3F2XYI4_DEKBR or A0A3F2Y6H7_DEKBR
   Note: NOTES: added after new annotation (PR #142)

282. sulphite transport (reversible) (r_4626_REV)
   sulphite [mitochondrion] -> sulphite [cytoplasm]
   Note: NOTES: added after Gapfilling (PR #185); MNXR104460

283. thiosulfate transport (reversible) (r_4625_REV)
   thiosulfate [mitochondrion] -> thiosulfate [cytoplasm]
   Note: NOTES: added after Gapfilling (PR #185); MNXR104966

284. thiosulfate transport (r_4625)
   thiosulfate [cytoplasm] -> thiosulfate [mitochondrion]
   Note: NOTES: added after Gapfilling (PR #185); MNXR104966

285. thiosulfate:ferricytochrome-c oxidoreductase (reversible) (r_4382_REV), EC 1.8.2.2
   2 ferrocytochrome c [mitochondrion] + 2 thiosulfate [cytoplasm] -> 2 ferricytochrome c [mitochondrion] + tetrathionate [cytoplasm]
   Note: NOTES: added after the Biolog update (PR #149); R00029;tetrathionate_S Source

286. thiosulfate:ferricytochrome-c oxidoreductase (r_4382), EC 1.8.2.2
   2 ferricytochrome c [mitochondrion] + tetrathionate [cytoplasm] -> 2 ferrocytochrome c [mitochondrion] + 2 thiosulfate [cytoplasm]
   Note: NOTES: added after the Biolog update (PR #149); R00029;tetrathionate_S Source

287. thiosulfate transport (reversible) (r_4462_REV)
   thiosulfate [cytoplasm] -> thiosulfate [extracellular]
   Note: NOTES: added after the Biolog update (PR #149); rhea:32807;thiosulfate_S Source

288. thiosulfate transport (r_4462)
   thiosulfate [extracellular] -> thiosulfate [cytoplasm]
   Note: NOTES: added after the Biolog update (PR #149); rhea:32807;thiosulfate_S Source

289. etrathionate transport via diffusion (reversible) (r_4383_REV)
   tetrathionate [cytoplasm] -> tetrathionate [extracellular]
   Note: NOTES: added after the Biolog update (PR #149); bigg:TETtex;tetrathionate_S Source

290. etrathionate transport via diffusion (r_4383)
   tetrathionate [extracellular] -> tetrathionate [cytoplasm]
   Note: NOTES: added after the Biolog update (PR #149); bigg:TETtex;tetrathionate_S Source

291. L-cysteine:sulfur-acceptor sulfurtransferase (r_4173), EC 2.8.1.7
   (sulfur carrier)-H + L-cysteine -> L-alanine + (sulfur carrier)-SH  (mitochondrion)
   Genes: A0A3F2Y1X8_DEKBR
   Note: NOTES: added after new annotation (PR #142)

292. L-alanine transport (r_1874)
   L-alanine [mitochondrion] -> L-alanine [cytoplasm]

293. L-cysteine:sulfur-acceptor sulfurtransferase (reversible) (r_4173_REV), EC 2.8.1.7
   L-alanine + (sulfur carrier)-SH -> (sulfur carrier)-H + L-cysteine  (mitochondrion)
   Genes: A0A3F2Y1X8_DEKBR
   Note: NOTES: added after new annotation (PR #142)

294. acetyl-CoA transport (r_1637)
   acetyl-CoA [cytoplasm] -> acetyl-CoA [nucleus]

295. acetyl-CoA transport (reversible) (r_1637_REV)
   acetyl-CoA [nucleus] -> acetyl-CoA [cytoplasm]

296. diamine transaminase (r_1739)
   acetyl-CoA + spermine -> CoA + H+ + N(1)-acetylspermine  (cytoplasm)
   Genes: A0A3F2Y2B7_DEKBR

297. spermidine acetyltransferase (r_2050)
   acetyl-CoA + spermidine -> CoA + H+ + N(1)-acetylspermidine  (cytoplasm)

298. L-Cysteine:oxygen oxidoreductase (No1) (r_4773No1)
   L-cysteine + oxygen + 7.716e-05 prot_A0A3F2Y0U8 -> H+ + 3-sulfino-L-alanine  (cytoplasm)
   Genes: A0A3F2Y0U8_DEKBR

299. 3-Sulfino-L-alanine 4-carboxy-lyase (r_4374), EC 3.13.1.-
   H2O + 3-sulfino-L-alanine -> L-alanine + sulphite  (cytoplasm)
   Note: NOTES: added after the Biolog update (PR #149); rhea:28278;3-sulfino-L-alanine_S Source

300. 3-Sulfino-L-alanine transport via proton antiport (reversible) (r_4375_REV)
   H+ [cytoplasm] + 3-sulfino-L-alanine [cytoplasm] -> H+ [extracellular] + 3-sulfino-L-alanine [extracellular]
   Note: NOTES: added after the Biolog update (PR #149); seed:rxn12567;3-sulfino-L-alanine_S Source

301. 3-Sulfino-L-alanine transport via proton antiport (r_4375)
   H+ [extracellular] + 3-sulfino-L-alanine [extracellular] -> H+ [cytoplasm] + 3-sulfino-L-alanine [cytoplasm]
   Note: NOTES: added after the Biolog update (PR #149); seed:rxn12567;3-sulfino-L-alanine_S Source

302. Acetylcysteine transport via proton symport (reversible) (r_4381_REV)
   H+ [cytoplasm] + N-acetyl-L-cysteine [cytoplasm] -> H+ [extracellular] + N-acetyl-L-cysteine [extracellular]
   Note: NOTES: added after the Biolog update (PR #149); seed:rxn12528;N-acetyl-L-cysteine_S Source

303. Acetylcysteine transport via proton symport (r_4381)
   H+ [extracellular] + N-acetyl-L-cysteine [extracellular] -> H+ [cytoplasm] + N-acetyl-L-cysteine [cytoplasm]
   Note: NOTES: added after the Biolog update (PR #149); seed:rxn12528;N-acetyl-L-cysteine_S Source

304. MNXR97026 (r_4995), EC 3.6.3.21
   ATP [cytoplasm] + H2O [cytoplasm] + L-cysteine [extracellular] -> ADP [cytoplasm] + H+ [cytoplasm] + L-cysteine [cytoplasm] + phosphate [cytoplasm]
   Genes: A0A3F2XXN9_DEKBR

305. glycine transport (r_1811)
   L-glycine [cytoplasm] -> L-glycine [mitochondrion]
   Genes: A0A3F2Y0P7_DEKBR

306. glycine transport (reversible) (r_1811_REV)
   L-glycine [mitochondrion] -> L-glycine [cytoplasm]
   Genes: A0A3F2Y0P7_DEKBR

307. Thiamine thiazole synthase (Thiazole biosynthetic enzyme) (r_4252)
   L-glycine + NAD + Sulfur donor -> 3 H2O + nicotinamide + ADP-5-ethyl-4-methylthiazole-2-carboxylate  (cytoplasm)
   Genes: A0A3F2Y766_DEKBR
   Note: NOTES: added after new annotation (PR #142)

308. nicotinamide N-methyltransferase (r_0782), EC 2.1.1.-
   nicotinamide + S-adenosyl-L-methionine -> 1-methylnicotinamide + S-adenosyl-L-homocysteine  (cytoplasm)
   Genes: A0A3F2Y2L5_DEKBR

309. S-adenosyl-L-homocysteine transport (r_2042)
   S-adenosyl-L-homocysteine [cytoplasm] -> S-adenosyl-L-homocysteine [mitochondrion]

310. S-adenosyl-L-homocysteine transport (reversible) (r_2042_REV)
   S-adenosyl-L-homocysteine [mitochondrion] -> S-adenosyl-L-homocysteine [cytoplasm]

311. S-adenosyl-L-homocysteine transport, cytoplasm-ER membrane (r_3548)
   S-adenosyl-L-homocysteine [cytoplasm] -> S-adenosyl-L-homocysteine [endoplasmic reticulum membrane]

312. S-adenosyl-L-homocysteine transport, cytoplasm-ER membrane (reversible) (r_3548_REV)
   S-adenosyl-L-homocysteine [endoplasmic reticulum membrane] -> S-adenosyl-L-homocysteine [cytoplasm]

313. Cytochrome c lysine N-methyltransferase 1 (EC 2.1.1.59) (reversible) (r_4192_REV)
   H+ + S-adenosyl-L-homocysteine + [cytochrome c]-N6-methyl-L-lysine -> S-adenosyl-L-methionine + [cytochrome c]-L-lysine  (cytoplasm)
   Genes: A0A3F2Y8L9_DEKBR
   Note: NOTES: added after new annotation (PR #142)

314. 3-isopropylmalate 3-methyltransferase (r_0059), EC 2.1.1.145
   (2R,3S)-3-isopropylmalate + S-adenosyl-L-methionine -> 3-hydroxy-2-isopropyl-4-methoxy-4-oxobutanoate + S-adenosyl-L-homocysteine  (cytoplasm)
   Genes: A0A3F2Y5R2_DEKBR

315. S-adenosyl-L-methionine:carnosine N-methyltransferase (reversible) (r_4312_REV), EC 2.1.1.22
   H+ + S-adenosyl-L-homocysteine + anserine -> S-adenosyl-L-methionine + carnosine  (cytoplasm)
   Genes: A0A3F2Y4G4_DEKBR
   Note: NOTES: added after new annotation (PR #142)

316. diphthine synthase (r_0359), EC 2.1.1.314
   2-(3-amino-3-carboxypropyl)-L-histidine + S-adenosyl-L-methionine -> 2-[3-carboxy-3-(methylammonio)propyl]-L-histidine + H+ + S-adenosyl-L-homocysteine  (cytoplasm)
   Genes: A0A3F2Y0C2_DEKBR

317. S-Adenosyl-L-methionine:protein-C-terminal-S-farnesyl-L-cysteine O-methyltransferase (reversible) (No1) (r_4233_REVNo1)
   S-adenosyl-L-homocysteine + Protein C-terminal S-farnesyl-L-cysteine methyl ester + 0.00022222 prot_A0A3F2XX35 -> S-adenosyl-L-methionine + Protein C-terminal S-farnesyl-L-cysteine  (cytoplasm)
   Genes: A0A3F2XX35_DEKBR

318. hnRNP arginine N-methyltransferase (r_0541), EC 2.1.1.-
   L-histidine + S-adenosyl-L-methionine -> H+ + N(pros)-methyl-L-histidine + S-adenosyl-L-homocysteine  (cytoplasm)
   Genes: A0A3F2XWN5_DEKBR

319. trans-aconitate 3-methyltransferase (r_1046), EC 2.1.1.145
   S-adenosyl-L-methionine + trans-aconitate -> (2E)-3-(methoxycarbonyl)pent-2-enedioic acid + S-adenosyl-L-homocysteine  (cytoplasm)
   Genes: A0A3F2Y5R2_DEKBR

320. S-adenosyl-L-methionine transport (r_1256)
   S-adenosyl-L-methionine [cytoplasm] -> S-adenosyl-L-methionine [mitochondrion]
   Genes: A0A3F2XYA2_DEKBR

321. S-adenosyl-L-methionine transport (reversible) (r_1256_REV)
   S-adenosyl-L-methionine [mitochondrion] -> S-adenosyl-L-methionine [cytoplasm]
   Genes: A0A3F2XYA2_DEKBR

322. cholestenol delta-isomerase, lumped reaction (r_1682)
   oxygen + S-adenosyl-L-methionine + zymosterol -> ergosta-5,7,22,24(28)-tetraen-3beta-ol + H+ + 2 H2O + S-adenosyl-L-homocysteine  (cytoplasm)

323. ergosta-5,6,22,24,(28)-tetraen-3beta-ol transport (r_1754)
   ergosta-5,7,22,24(28)-tetraen-3beta-ol [cytoplasm] -> ergosta-5,7,22,24(28)-tetraen-3beta-ol [endoplasmic reticulum]

324. ergosta-5,6,22,24,(28)-tetraen-3beta-ol transport (reversible) (r_1754_REV)
   ergosta-5,7,22,24(28)-tetraen-3beta-ol [endoplasmic reticulum] -> ergosta-5,7,22,24(28)-tetraen-3beta-ol [cytoplasm]

325. ergosta-5,7,22,24(28)-tetraen-3beta-ol transport (reversible) (r_2139_REV)
   ergosta-5,7,22,24(28)-tetraen-3beta-ol [cytoplasm] -> ergosta-5,7,22,24(28)-tetraen-3beta-ol [extracellular]

326. ergosta-5,7,22,24(28)-tetraen-3beta-ol transport (r_2139)
   ergosta-5,7,22,24(28)-tetraen-3beta-ol [extracellular] -> ergosta-5,7,22,24(28)-tetraen-3beta-ol [cytoplasm]

327. S-adenosyl-L-methionine transport, cytoplasm-ER membrane (r_3547)
   S-adenosyl-L-methionine [cytoplasm] -> S-adenosyl-L-methionine [endoplasmic reticulum membrane]

328. S-adenosyl-L-methionine transport, cytoplasm-ER membrane (reversible) (r_3547_REV)
   S-adenosyl-L-methionine [endoplasmic reticulum membrane] -> S-adenosyl-L-methionine [cytoplasm]

329. Cytochrome c lysine N-methyltransferase 1 (EC 2.1.1.59) (r_4192)
   S-adenosyl-L-methionine + [cytochrome c]-L-lysine -> H+ + S-adenosyl-L-homocysteine + [cytochrome c]-N6-methyl-L-lysine  (cytoplasm)
   Genes: A0A3F2Y8L9_DEKBR
   Note: NOTES: added after new annotation (PR #142)

330. S-adenosyl-L-methionine:carnosine N-methyltransferase (r_4312), EC 2.1.1.22
   S-adenosyl-L-methionine + carnosine -> H+ + S-adenosyl-L-homocysteine + anserine  (cytoplasm)
   Genes: A0A3F2Y4G4_DEKBR
   Note: NOTES: added after new annotation (PR #142)

331. S-adenosyl-L-methionine transport (r_4617)
   S-adenosyl-L-methionine [cytoplasm] -> S-adenosyl-L-methionine [nucleus]
   Note: NOTES: added after Gapfilling (PR #185); MNXR95809

332. S-adenosyl-L-methionine transport (reversible) (r_4617_REV)
   S-adenosyl-L-methionine [nucleus] -> S-adenosyl-L-methionine [cytoplasm]
   Note: NOTES: added after Gapfilling (PR #185); MNXR95809

333. S-Adenosyl-L-methionine:protein-C-terminal-S-farnesyl-L-cysteine O-methyltransferase (No1) (r_4233No1)
   S-adenosyl-L-methionine + Protein C-terminal S-farnesyl-L-cysteine + 0.00022222 prot_A0A3F2XX35 -> S-adenosyl-L-homocysteine + Protein C-terminal S-farnesyl-L-cysteine methyl ester  (cytoplasm)
   Genes: A0A3F2XX35_DEKBR

334. S-Adenosyl-L-methionine:histone-L-lysine N6-methyltransferase (arm) (arm_r_4193)
   S-adenosyl-L-methionine + L-lysine-[histone] -> pmet_r_4193  (nucleus)
   Genes: A0A3F2Y6P3_DEKBR or A0A3F2YA85_DEKBR or A0A3F2Y476_DEKBR or A0A3F2Y4H8_DEKBR

335. S-Adenosyl-L-methionine:histone-L-lysine N6-methyltransferase (No1) (r_4193No1)
   pmet_r_4193 [nucleus] + 0.00021044 prot_A0A3F2Y6P3 [cytoplasm] -> H+ [nucleus] + S-adenosyl-L-homocysteine [nucleus] + N6-methyl-L-lysine-[histone] [nucleus]
   Genes: A0A3F2Y6P3_DEKBR

336. S-Adenosyl-L-methionine:histone-L-lysine N6-methyltransferase (reversible) (arm) (arm_r_4193_REV)
   H+ + S-adenosyl-L-homocysteine + N6-methyl-L-lysine-[histone] -> pmet_r_4193_REV  (nucleus)
   Genes: A0A3F2Y6P3_DEKBR or A0A3F2YA85_DEKBR or A0A3F2Y476_DEKBR or A0A3F2Y4H8_DEKBR

337. S-Adenosyl-L-methionine:histone-L-lysine N6-methyltransferase (reversible) (No1) (r_4193_REVNo1)
   0.00021044 prot_A0A3F2Y6P3 [cytoplasm] + pmet_r_4193_REV [nucleus] -> S-adenosyl-L-methionine [nucleus] + L-lysine-[histone] [nucleus]
   Genes: A0A3F2Y6P3_DEKBR

338. S-Adenosyl-L-methionine:histone-L-lysine N6-methyltransferase (reversible) (No2) (r_4193_REVNo2)
   0.00021044 prot_A0A3F2YA85 [cytoplasm] + pmet_r_4193_REV [nucleus] -> S-adenosyl-L-methionine [nucleus] + L-lysine-[histone] [nucleus]
   Genes: A0A3F2YA85_DEKBR

339. S-Adenosyl-L-methionine:histone-L-lysine N6-methyltransferase (reversible) (No3) (r_4193_REVNo3)
   0.00021044 prot_A0A3F2Y476 [cytoplasm] + pmet_r_4193_REV [nucleus] -> S-adenosyl-L-methionine [nucleus] + L-lysine-[histone] [nucleus]
   Genes: A0A3F2Y476_DEKBR

340. S-Adenosyl-L-methionine:histone-L-lysine N6-methyltransferase (reversible) (No4) (r_4193_REVNo4)
   0.00021044 prot_A0A3F2Y4H8 [cytoplasm] + pmet_r_4193_REV [nucleus] -> S-adenosyl-L-methionine [nucleus] + L-lysine-[histone] [nucleus]
   Genes: A0A3F2Y4H8_DEKBR

341. S-Adenosyl-L-methionine:histone-L-lysine N6-methyltransferase (No2) (r_4193No2)
   pmet_r_4193 [nucleus] + 0.00021044 prot_A0A3F2YA85 [cytoplasm] -> H+ [nucleus] + S-adenosyl-L-homocysteine [nucleus] + N6-methyl-L-lysine-[histone] [nucleus]
   Genes: A0A3F2YA85_DEKBR

342. S-Adenosyl-L-methionine:histone-L-lysine N6-methyltransferase (No3) (r_4193No3)
   pmet_r_4193 [nucleus] + 0.00021044 prot_A0A3F2Y476 [cytoplasm] -> H+ [nucleus] + S-adenosyl-L-homocysteine [nucleus] + N6-methyl-L-lysine-[histone] [nucleus]
   Genes: A0A3F2Y476_DEKBR

343. S-Adenosyl-L-methionine:histone-L-lysine N6-methyltransferase (No4) (r_4193No4)
   pmet_r_4193 [nucleus] + 0.00021044 prot_A0A3F2Y4H8 [cytoplasm] -> H+ [nucleus] + S-adenosyl-L-homocysteine [nucleus] + N6-methyl-L-lysine-[histone] [nucleus]
   Genes: A0A3F2Y4H8_DEKBR

344. protein N6-(octanoyl)lysine:sulfur sulfurtransferase (No1) (r_4323No1)
   2 S-adenosyl-L-methionine [mitochondrion] + Protein N6-(octanoyl)lysine [mitochondrion] + 2 Sulfur donor [mitochondrion] + 5.2312e-08 prot_A0A3F2Y3C2 [cytoplasm] -> 2 L-methionine [mitochondrion] + Protein N6-(lipoyl)lysine [mitochondrion] + 2 5'-Deoxyadenosine [mitochondrion]
   Genes: A0A3F2Y3C2_DEKBR

345. methionine transport (r_1935)
   L-methionine [mitochondrion] -> L-methionine [cytoplasm]
   Genes: A0A3F2XXY3_DEKBR or Dekkera_bruxellensis@Seq_3812 or A0A3F2Y349_DEKBR or A0A3F2Y139_DEKBR

346. protein N6-(octanoyl)lysine:sulfur sulfurtransferase (reversible) (No1) (r_4323_REVNo1)
   2 L-methionine [mitochondrion] + Protein N6-(lipoyl)lysine [mitochondrion] + 2 5'-Deoxyadenosine [mitochondrion] + 5.2312e-08 prot_A0A3F2Y3C2 [cytoplasm] -> 2 S-adenosyl-L-methionine [mitochondrion] + Protein N6-(octanoyl)lysine [mitochondrion] + 2 Sulfur donor [mitochondrion]
   Genes: A0A3F2Y3C2_DEKBR

347. octanoyl-[acp]:sulfur sulfurtransferase (No1) (r_4324No1)
   octanoyl-ACP [mitochondrion] + 2 S-adenosyl-L-methionine [mitochondrion] + 2 Sulfur donor [mitochondrion] + 5.2312e-08 prot_A0A3F2Y3C2 [cytoplasm] -> 2 L-methionine [mitochondrion] + Lipoyl-[acp] [mitochondrion] + 2 5'-Deoxyadenosine [mitochondrion]
   Genes: A0A3F2Y3C2_DEKBR

348. octanoyl-[acp]:sulfur sulfurtransferase (reversible) (No1) (r_4324_REVNo1)
   2 L-methionine [mitochondrion] + Lipoyl-[acp] [mitochondrion] + 2 5'-Deoxyadenosine [mitochondrion] + 5.2312e-08 prot_A0A3F2Y3C2 [cytoplasm] -> octanoyl-ACP [mitochondrion] + 2 S-adenosyl-L-methionine [mitochondrion] + 2 Sulfur donor [mitochondrion]
   Genes: A0A3F2Y3C2_DEKBR

349. octanoyl-[acp]:protein N6-octanoyltransferase (No1) (r_4280No1)
   octanoyl-ACP [mitochondrion] + Apoprotein [mitochondrion] + 0.0013889 prot_A0A3F2Y5Q6 [cytoplasm] -> ACP1 [mitochondrion] + Protein N6-(octanoyl)lysine [mitochondrion]
   Genes: A0A3F2Y5Q6_DEKBR

350. octanoyl-[acp]:protein N6-octanoyltransferase (reversible) (No1) (r_4280_REVNo1)
   ACP1 [mitochondrion] + Protein N6-(octanoyl)lysine [mitochondrion] + 0.0013889 prot_A0A3F2Y5Q6 [cytoplasm] -> octanoyl-ACP [mitochondrion] + Apoprotein [mitochondrion]
   Genes: A0A3F2Y5Q6_DEKBR

351. lipoyl-[acp]:protein N6-lipoyltransferase (No1) (r_4281No1)
   Apoprotein [mitochondrion] + Lipoyl-[acp] [mitochondrion] + 0.0013889 prot_A0A3F2Y5Q6 [cytoplasm] -> ACP1 [mitochondrion] + Protein N6-(lipoyl)lysine [mitochondrion]
   Genes: A0A3F2Y5Q6_DEKBR

352. lipoyl-[acp]:protein N6-lipoyltransferase (reversible) (No1) (r_4281_REVNo1)
   ACP1 [mitochondrion] + Protein N6-(lipoyl)lysine [mitochondrion] + 0.0013889 prot_A0A3F2Y5Q6 [cytoplasm] -> Apoprotein [mitochondrion] + Lipoyl-[acp] [mitochondrion]
   Genes: A0A3F2Y5Q6_DEKBR

353. nicotinamide diffusion (r_1966)
   nicotinamide [cytoplasm] -> nicotinamide [nucleus]

354. nicotinamide diffusion (reversible) (r_1966_REV)
   nicotinamide [nucleus] -> nicotinamide [cytoplasm]

355. Thiamine thiazole synthase (Thiazole biosynthetic enzyme) (reversible) (r_4252_REV)
   3 H2O + nicotinamide + ADP-5-ethyl-4-methylthiazole-2-carboxylate -> L-glycine + NAD + Sulfur donor  (cytoplasm)
   Genes: A0A3F2Y766_DEKBR
   Note: NOTES: added after new annotation (PR #142)

356. Glycine transport (vacuole) (r_4483)
   H+ [cytoplasm] + L-glycine [cytoplasm] -> H+ [vacuole] + L-glycine [vacuole]
   Note: NOTES: added after the Biolog update (PR #149); rhea:28899;L-glycine_N Source

357. Glycine transport (vacuole) (reversible) (r_4483_REV)
   H+ [vacuole] + L-glycine [vacuole] -> H+ [cytoplasm] + L-glycine [cytoplasm]
   Note: NOTES: added after the Biolog update (PR #149); rhea:28899;L-glycine_N Source

358. glycine:oxygen oxidoreductase (deaminating);Aminoacetic acid:oxygen oxidoreductase (deaminating) (r_4737), EC 1.4.3.19, 1.4.3.3
   H2O + L-glycine + oxygen -> ammonium + glyoxylate + hydrogen peroxide  (cytoplasm)
   Genes: A0A3F2Y6A6_DEKBR or A0A3F2Y9Y0_DEKBR or A0A3F2Y2L0_DEKBR

359. glycine transport (reversible) (r_1173_REV)
   H+ [cytoplasm] + L-glycine [cytoplasm] -> H+ [extracellular] + L-glycine [extracellular]
   Genes: A0A3F2XXY3_DEKBR or Dekkera_bruxellensis@Seq_3812 or A0A3F2Y349_DEKBR or A0A3F2Y139_DEKBR or A0A3F2Y1I5_DEKBR or A0A3F2Y7B2_DEKBR

360. glycine transport (r_1173)
   H+ [extracellular] + L-glycine [extracellular] -> H+ [cytoplasm] + L-glycine [cytoplasm]
   Genes: A0A3F2XXY3_DEKBR or Dekkera_bruxellensis@Seq_3812 or A0A3F2Y349_DEKBR or A0A3F2Y139_DEKBR or A0A3F2Y1I5_DEKBR or A0A3F2Y7B2_DEKBR

361. Cys-Gly metallodipeptidase DUG1 (EC 3.4.13.-) (Deficient in utilization of glutathione protein 1) (GSH degradosomal complex subunit DUG1) (reversible) (r_4215_REV)
   L-glycine + S-Substituted L-cysteine -> H2O + R-S-Cysteinylglycine  (cytoplasm)
   Genes: A0A3F2Y181_DEKBR
   Note: NOTES: added after new annotation (PR #142)